L-histidine degradation into L-glutamate in Mesobacillus zeae

Class: Amino-acid degradation. Proteins placed by automatic annotation (unreviewed entries).

Sub-pathway: N-formimidoyl-L-glutamate from L-histidine
Step 1 of 3: histidine ammonia-lyase (EC 4.3.1.3). Genes: hutH (D1970_09145, A0A398BDT4)
  L-histidine = trans-urocanate + NH4(+) [RHEA:21232]
Step 2 of 3: urocanate hydratase (EC 4.2.1.49). Genes: hutU (D1970_09150, A0A398B896)
  4-imidazolone-5-propanoate = trans-urocanate + H2O [RHEA:13101]
Step 3 of 3: imidazolonepropionase (EC 3.5.2.7). Genes: hutI (D1970_09155, A0A398B6Y0)
  4-imidazolone-5-propanoate + H2O = N-formimidoyl-L-glutamate [RHEA:23660]

Sub-pathway: L-glutamate from N-formimidoyl-L-glutamate (hydrolase route)
Step 1 of 1: formimidoylglutamase (EC 3.5.3.8). Genes: hutG (D1970_02575, A0A398BC52)
  N-formimidoyl-L-glutamate + H2O = formamide + L-glutamate [RHEA:22492]
